Organism: Vanilla planifolia
Source: MapMan bin assignment (PLAZA 5.0)

Genes assigned to this bin (3):
- HPP92_015416
- HPP92_020319
- HPP92_026980

MapMan bin: Amino acid metabolism > biosynthesis > aspartate family > asparagine > glutamine-dependent asparagine synthetase
Identifier: 4.1.2.1.1
Parent bin: Amino acid metabolism > biosynthesis > aspartate family > asparagine
